Fatty acid beta-oxidation in Collimonas fungivorans Ter331

Class: Lipid metabolism. Proteins placed by automatic annotation (unreviewed entries).

Member: long-chain-acyl-CoA dehydrogenase (EC 1.3.8.8); medium-chain acyl-CoA dehydrogenase (EC 1.3.8.7). Genes: fadE (CFU_1137, G0AJ35)
  a long-chain 2,3-saturated fatty acyl-CoA + oxidized [electron-transfer flavoprotein] + H(+) = a long-chain (2E)-enoyl-CoA + reduced [electron-transfer flavoprotein] [RHEA:17721]
  a medium-chain 2,3-saturated fatty acyl-CoA + oxidized [electron-transfer flavoprotein] + H(+) = a medium-chain (2E)-enoyl-CoA + reduced [electron-transfer flavoprotein] [RHEA:14477]
Member: 3-hydroxyacyl-CoA dehydrogenase (EC 1.1.1.35). Genes: fadB (CFU_0534, G0AHU2), fadB2 (CFU_1211, G0AJA9)
  a (3S)-3-hydroxyacyl-CoA + NAD(+) = a 3-oxoacyl-CoA + NADH + H(+) [RHEA:22432]
